Pathway: Folate transport and metabolism - Streptococcus constellatus subsp. pharyngis C232
KEGG pathway scon04981
Organism: Streptococcus constellatus subsp. pharyngis C232 (Prokaryotes > Bacteria > Bacilli > Streptococcus)
Derived from the reference map by orthology, which does not show that the pathway is active here.
Class: Organismal Systems > Digestive system

Genes
- folA (SCRE_0988): dihydrofolate reductase [K00287; EC 1.5.1.3]
- thyA (SCRE_0989): thymidylate synthase [K00560; EC 2.1.1.45]
- glyA (SCRE_0845): glycine hydroxymethyltransferase [K00600; EC 2.1.2.1]
- SCRE_1701: 5-formyltetrahydrofolate cyclo-ligase [K01934; EC 6.3.3.2]
